MapMan bin: Lipid metabolism > lipid droplet-associated activities > associated factor (OBAP)
Species: Oryza sativa ssp. japonica
Database: MapMan bin assignment (PLAZA 5.0)
Identifier: 5.9.7
Parent bin: Lipid metabolism > lipid droplet-associated activities

Genes assigned to this bin (3):
- LOC4323923 (oil body-associated protein 2B)
- LOC4325553 (oil body-associated protein 2A)
- LOC4339655 (oil body-associated protein 1A)
